Methylglyoxal degradation in Rubellimicrobium mesophilum DSM 19309

Class: Secondary metabolite metabolism. Proteins placed by automatic annotation (unreviewed entries).

Sub-pathway: (R)-lactate from methylglyoxal
Step 2 of 2: hydroxyacylglutathione hydrolase (EC 3.1.2.6). Genes: gloB (Rumeso_00729, A0A017HTW7)
  an S-(2-hydroxyacyl)glutathione + H2O = a 2-hydroxy carboxylate + glutathione + H(+) [RHEA:21864]
